PpGpp biosynthesis in Actinomadura kijaniata

Class: Purine metabolism. Proteins placed by automatic annotation (unreviewed entries).

Sub-pathway: ppGpp from GTP
Step 1 of 2: GTP diphosphokinase (EC 2.7.6.5). Genes: HNR61_007975 (A0A7W3QRF4)
  GTP + ATP = guanosine 3'-diphosphate 5'-triphosphate + AMP [RHEA:22088]
